Organism: Candidatus Portiera aleyrodidarum BT-QVLC, genome GCF_000298385.1 (Gammaproteobacteria); 7 of 67 orthologous groups of one pathway present.

- MiaA, tRNA A37 N6-isopentenylltransferase MiaA (COG0324; EC 2.5.1.75): PAQ_RS00245 (WP_014894965.1, 84 aa)
- TsaD, tRNA A37 threonylcarbamoyltransferase TsaD (COG0533; EC 2.3.1.234): PAQ_RS00650 (WP_014895038.1, 340 aa)
- MnmA, tRNA U34 2-thiouridine synthase MnmA/TrmU, contains the PP-loop ATPase domain (COG0482; EC 2.8.1.13): PAQ_RS00275 (WP_014894972.1, 354 aa)
- MnmE, tRNA U34 5-carboxymethylaminomethyl modifying GTPase MnmE/TrmE (COG0486): PAQ_RS00130 (WP_014943217.1, 452 aa)
- MnmG, tRNA U34 5-carboxymethylaminomethyl modifying enzyme MnmG/GidA (COG0445): PAQ_RS00135 (WP_014943218.1, 578 aa)
- TilS, tRNA(Ile)-lysidine synthase TilS/MesJ or tRNA-C32 2-thiocytidine synthase TtcA (COG0037; EC 6.3.4.19;EC 2.8.1.-): PAQ_RS00890 (WP_014895080.1, 416 aa)
- TruA, tRNA-U38,U39,U40 pseudouridine synthase TruA (COG0101; EC 5.4.99.12): PAQ_RS00200 (WP_014894957.1, 274 aa)
Not found in this genome: DusA (COG0042), MiaB (COG0621), MiaE (COG4445), TsaB (COG1214), TsaC (COG0009), TsaE (COG0802), TcdA (COG1179), Bud32 (COG3642), Pcc1 (COG2892), Trm11 (COG1041), TrmB (COG0220), TrmD (COG0336), MnmC (COG4121), PcnB (COG0617), QueA (COG0809), QueC (COG0603), QueD (COG0720), QueE (COG0602), QueFC (COG0780), QueG (COG1600), CCA1 (COG1746), Cgi121 (COG1617), Gcd14 (COG2519), Pus10 (COG1258), SEN2 (COG1676), SelU (COG2603), SpoU (COG0566), TadA (COG0590), Tan1 (COG1818), RluF (COG1187), Tgt (COG0343), Thg1 (COG4021), TiaS (COG1571), TmcA (COG1444), TmcAL (COG1323), Trl1 (COG5324), Trm4 (COG0144), Trm5 (COG2520), Trm7 (COG0293), TrmA (COG2265), TrmFO (COG1206), TrmJ (COG0565), Dcm (COG0270), CmoB (COG0500), CmoM (COG2227), TapT (COG1187), TrmK (COG2384), TrmL (COG0219), TrmN6 (COG4123), TrmO (COG1720), TrmR (COG4122), TrmY (COG1901), Trm1 (COG1867), Trm10 (COG2419), Trm14 (COG0116), TruB (COG0130), TruD (COG0585), Tyw1 (COG0731), Tyw3 (COG1590),  (COG2117)

Pathway or system: tRNA modification.
